Organism: Asparagus officinalis
Source: MapMan bin assignment (PLAZA 5.0)

Genes assigned to this bin (4):
evm.TU.AsparagusV1_02.742.V1.1, evm.TU.AsparagusV1_04.378.V1.1, evm.TU.AsparagusV1_09.1109.V1.1, evm.TU.AsparagusV1_10.1809.V1.1

MapMan bin: Protein biosynthesis > ribosome biogenesis > small ribosomal subunit (SSU) > SSU proteome > component RPS10
Identifier: 17.1.3.1.11
Parent bin: Protein biosynthesis > ribosome biogenesis > small ribosomal subunit (SSU) > SSU proteome
